Organism: Solanum lycopersicum
Source: MapMan bin assignment (MapMan store resource 539)

Genes assigned to this bin (9):
- LOC101263300 (uncharacterized LOC101263300)
- LOC101257977 (uncharacterized LOC101257977)
- LOC101265979 (uncharacterized LOC101265979)
- Solyc09g074060
- Solyc01g080340
- LOC101264187 (uncharacterized LOC101264187)
- LOC101253480 (uncharacterized LOC101253480)
- LOC101265654 (COP1-interactive protein 1)
- LOC101265408 (uncharacterized LOC101265408)

MapMan bin: RNA biosynthesis > transcriptional regulation > transcription factor (BSD)
Identifier: 15.5.33
Parent bin: RNA biosynthesis > transcriptional regulation
